A KEGG organism pathway
Organism: Pseudomonas moorei (Prokaryotes > Bacteria > other Gammaproteobacteria > Pseudomonas)
The steps and any description are KEGG's general ones. This genome's genes are matched to them by orthology.

Reaction sequence 1 (genes listed for only part of it):
(1) GTP => Formamidopyrimidine nucleoside triphosphate. GTP + H2O <=> Formamidopyrimidine nucleoside triphosphate (R00428, EC 3.5.4.16). Catalysed by GTP cyclohydrolase IA: folE_1 (PMm318_A20660), folE_2 (PMm318_A28370), folE_3 (PMm318_A55260); GTP cyclohydrolase IB: folE2 (PMm318_A11550).
(2) Formamidopyrimidine nucleoside triphosphate => 2,5-Diaminopyrimidine nucleoside triphosphate. Formamidopyrimidine nucleoside triphosphate + H2O <=> 2,5-Diaminopyrimidine nucleoside triphosphate + Formate (R05046, EC 3.5.4.16). Catalysed by GTP cyclohydrolase IA: folE_1, folE_2, folE_3; GTP cyclohydrolase IB: folE2.
(3) 2,5-Diaminopyrimidine nucleoside triphosphate <=> 2,5-Diamino-6-(5'-triphosphoryl-3',4'-trihydroxy-2'-oxopentyl)-amino-4-oxopyrimidine (R05048, EC 3.5.4.16). Catalysed by GTP cyclohydrolase IA: folE_1, folE_2, folE_3; GTP cyclohydrolase IB: folE2.
(4) 2,5-Diamino-6-(5'-triphosphoryl-3',4'-trihydroxy-2'-oxopentyl)-amino-4-oxopyrimidine => 7,8-Dihydroneopterin 3'-triphosphate. 7,8-Dihydroneopterin 3'-triphosphate + H2O <=> 2,5-Diamino-6-(5'-triphosphoryl-3',4'-trihydroxy-2'-oxopentyl)-amino-4-oxopyrimidine (R04639, EC 3.5.4.16). Catalysed by GTP cyclohydrolase IA: folE_1, folE_2, folE_3; GTP cyclohydrolase IB: folE2.
(5) 7,8-Dihydroneopterin 3'-triphosphate => Dihydroneopterin phosphate. Reaction R04638. No gene is listed for this step.
(6) Dihydroneopterin phosphate => 7,8-Dihydroneopterin. Reaction R04621. No gene is listed for this step.
Alternative to steps 5-6: 7,8-Dihydroneopterin 3'-triphosphate => 7,8-Dihydroneopterin. 7,8-Dihydroneopterin 3'-triphosphate + 3 H2O <=> 7,8-Dihydroneopterin + 3 Orthophosphate (R04620, EC 3.1.3.1). Catalysed by alkaline phosphatase D: PMm318_A16290.
(7) 7,8-Dihydroneopterin => 6-(Hydroxymethyl)-7,8-dihydropterin. 7,8-Dihydroneopterin <=> Glycolaldehyde + 6-(Hydroxymethyl)-7,8-dihydropterin (R03504, EC 4.1.2.25). Catalysed by 7,8-dihydroneopterin aldolase/epimerase/oxygenase: folB (PMm318_A06850).
(8) 6-(Hydroxymethyl)-7,8-dihydropterin => 6-Hydroxymethyl-7,8-dihydropterin diphosphate. ATP + 6-(Hydroxymethyl)-7,8-dihydropterin <=> AMP + 6-Hydroxymethyl-7,8-dihydropterin diphosphate (R03503, EC 2.7.6.3). Catalysed by 2-amino-4-hydroxy-6-hydroxymethyldihydropteridine diphosphokinase: folK_1 (PMm318_A03580), folK_2 (PMm318_A06840).
(9) From the product of step 7: 6-(Hydroxymethyl)-7,8-dihydropterin => Dihydropteroate. 6-(Hydroxymethyl)-7,8-dihydropterin + 4-Aminobenzoate <=> Dihydropteroate + H2O (R03066, EC 2.5.1.15). Catalysed by dihydropteroate synthase: folP (PMm318_A19580).
(10) From the product of step 8: 6-Hydroxymethyl-7,8-dihydropterin diphosphate => Dihydropteroate. 6-Hydroxymethyl-7,8-dihydropterin diphosphate + 4-Aminobenzoate <=> Diphosphate + Dihydropteroate (R03067, EC 2.5.1.15). Catalysed by dihydropteroate synthase: folP.
(11) Dihydropteroate => Dihydrofolate. ATP + Dihydropteroate + L-Glutamate <=> ADP + Orthophosphate + Dihydrofolate (R02237, EC 6.3.2.12, 6.3.2.17). Catalysed by dihydrofolate synthase / folylpolyglutamate synthase: folC (PMm318_A30740).
(12) Dihydrofolate <=> Tetrahydrofolate. Tetrahydrofolate + NAD+ <=> Dihydrofolate + NADH + H+ (R00936, EC 1.5.1.3). Catalysed by dihydrofolate reductase: PMm318_A09010; dihydromonapterin reductase / dihydrofolate reductase: folM (PMm318_A20670). Alternatively: Tetrahydrofolate + NADP+ <=> Dihydrofolate + NADPH + H+ (R00939, EC 1.5.1.3). Catalysed by dihydrofolate reductase: PMm318_A09010; dihydromonapterin reductase / dihydrofolate reductase: folM.

Reaction sequence 2:
(1) GTP => Formamidopyrimidine nucleoside triphosphate. Reaction R00428 (folE_1, folE_2, folE_3, folE2), as in step 1 of reaction sequence 1.
(2) Formamidopyrimidine nucleoside triphosphate => 2,5-Diaminopyrimidine nucleoside triphosphate. Reaction R05046 (folE_1, folE_2, folE_3, folE2), as in step 2 of reaction sequence 1.
(3) 2,5-Diaminopyrimidine nucleoside triphosphate => 2,5-Diamino-6-(5'-triphosphoryl-3',4'-trihydroxy-2'-oxopentyl)-amino-4-oxopyrimidine. Reaction R05048 (folE_1, folE_2, folE_3, folE2), as in step 3 of reaction sequence 1.
(4) 2,5-Diamino-6-(5'-triphosphoryl-3',4'-trihydroxy-2'-oxopentyl)-amino-4-oxopyrimidine => 7,8-Dihydroneopterin 3'-triphosphate. Reaction R04639 (folE_1, folE_2, folE_3, folE2), as in step 4 of reaction sequence 1.
(5) 7,8-Dihydroneopterin 3'-triphosphate => 6-Carboxy-5,6,7,8-tetrahydropterin. 7,8-Dihydroneopterin 3'-triphosphate + H2O <=> 6-Carboxy-5,6,7,8-tetrahydropterin + Acetaldehyde + Triphosphate (R09959, EC 4.1.2.50). Catalysed by 6-pyruvoyltetrahydropterin/6-carboxytetrahydropterin synthase: queD (PMm318_A53600).
(6) 6-Carboxy-5,6,7,8-tetrahydropterin => 7-Carboxy-7-carbaguanine. 6-Carboxy-5,6,7,8-tetrahydropterin <=> 7-Carboxy-7-carbaguanine + Ammonia (R10002, EC 4.3.99.3). Catalysed by 7-carboxy-7-deazaguanine synthase: queE (PMm318_A00080).
(7) 7-Carboxy-7-carbaguanine => 7-Cyano-7-carbaguanine. 2 ATP + Ammonia + 7-Carboxy-7-carbaguanine <=> 2 AMP + 2 Diphosphate + 7-Cyano-7-carbaguanine (R09978, EC 6.3.4.20). Catalysed by 7-cyano-7-deazaguanine synthase: queC (PMm318_A00070).
(8) 7-Cyano-7-carbaguanine => 7-Aminomethyl-7-carbaguanine. 7-Aminomethyl-7-carbaguanine + 2 NADP+ <=> 7-Cyano-7-carbaguanine + 2 NADPH + 2 H+ (R07605, EC 1.7.1.13). Catalysed by 7-cyano-7-deazaguanine reductase: queF (PMm318_A30280).

Reaction sequence 3:
(1) GTP => (8S)-3',8-Cyclo-7,8-dihydroguanosine 5'-triphosphate. GTP + S-Adenosyl-L-methionine + Reduced acceptor <=> (8S)-3',8-Cyclo-7,8-dihydroguanosine 5'-triphosphate + 5'-Deoxyadenosine + L-Methionine + Acceptor (R09394, EC 4.1.99.22). Catalysed by GTP 3',8-cyclase: moaA_1 (PMm318_A27070), moaA_2 (PMm318_A47490).
(2) (8S)-3',8-Cyclo-7,8-dihydroguanosine 5'-triphosphate => Precursor Z. (8S)-3',8-Cyclo-7,8-dihydroguanosine 5'-triphosphate + H2O <=> Precursor Z + Diphosphate (R11372, EC 4.6.1.17). Catalysed by cyclic pyranopterin monophosphate synthase: moaC (PMm318_A01780).
(3) Precursor Z => Molybdopterin. Precursor Z + 2 Thiocarboxy-[sulfur-carrier protein] <=> Molybdopterin + 2 Sulfur-carrier protein (R09395, EC 2.8.1.12). Catalysed by molybdopterin synthase catalytic subunit: moaE (PMm318_A01760).
(4) Molybdopterin => Adenylated molybdopterin. ATP + Molybdopterin <=> Diphosphate + Adenylated molybdopterin (R09726, EC 2.7.7.75). Catalysed by molybdopterin adenylyltransferase: moaB (PMm318_A28990).
(5) Adenylated molybdopterin => Molybdoenzyme molybdenum cofactor. Adenylated molybdopterin + Molybdate <=> Molybdoenzyme molybdenum cofactor + AMP + H2O (R09735, EC 2.10.1.1). Catalysed by molybdopterin molybdotransferase: PMm318_A29000.

Further reactions:
GTP => 2,5-Diamino-6-(5-phospho-D-ribosylamino)pyrimidin-4(3H)-one. GTP + 4 H2O <=> Formate + 2,5-Diamino-6-(5-phospho-D-ribosylamino)pyrimidin-4(3H)-one + 2 Orthophosphate (R00425, EC 3.5.4.25). Catalysed by GTP cyclohydrolase II: ribA (PMm318_A05610); 3,4-dihydroxy 2-butanone 4-phosphate synthase / GTP cyclohydrolase II: ribBA_1 (PMm318_A05670), ribBA_2 (PMm318_A33270), ribBA_3 (PMm318_A52560).
7,8-Dihydroneopterin 3'-triphosphate => 6-Pyruvoyltetrahydropterin. 7,8-Dihydroneopterin 3'-triphosphate <=> 6-Pyruvoyltetrahydropterin + Triphosphate (R04286, EC 4.2.3.12). Catalysed by 6-pyruvoyltetrahydropterin/6-carboxytetrahydropterin synthase: queD.
7,8-Dihydroneopterin 3'-triphosphate <=> 7,8-Dihydromonapterin 3'-triphosphate (R11082, EC 5.1.99.7). Catalysed by D-erythro-7,8-dihydroneopterin triphosphate epimerase: folX (PMm318_A20650).
7,8-Dihydroneopterin => 7,8-Dihydroxanthopterin. 7,8-Dihydroneopterin + Oxygen <=> 7,8-Dihydroxanthopterin + Formate + Glycolaldehyde (R11037, EC 1.13.11.81). Catalysed by 7,8-dihydroneopterin aldolase/epimerase/oxygenase: folB.
7,8-Dihydroneopterin <=> 7,8-Dihydromonapterin (R11073, EC 5.1.99.8). Catalysed by 7,8-dihydroneopterin aldolase/epimerase/oxygenase: folB.
7,8-Dihydromonapterin => 5,6,7,8-Tetrahydromonapterin. 5,6,7,8-Tetrahydromonapterin + NADP+ <=> 7,8-Dihydromonapterin + NADPH + H+ (R11019, EC 1.5.1.50). Catalysed by dihydromonapterin reductase / dihydrofolate reductase: folM.
Dihydrofolate <=> Folate. Dihydrofolate + NAD+ <=> Folate + NADH + H+ (R02235, EC 1.5.1.3). Catalysed by dihydrofolate reductase: PMm318_A09010.
Folate => Tetrahydrofolate. Tetrahydrofolate + 2 NAD+ <=> Folate + 2 NADH + 2 H+ (R00937, EC 1.5.1.3). Catalysed by dihydrofolate reductase: PMm318_A09010.
Tetrahydrofolate <=> THF-L-glutamate. ATP + Tetrahydrofolate + L-Glutamate <=> ADP + Orthophosphate + THF-L-glutamate (R00942, EC 6.3.2.17). Catalysed by dihydrofolate synthase / folylpolyglutamate synthase: folC.
Folate => Tetrahydrofolate. Tetrahydrofolate + 2 NADP+ <=> Folate + 2 NADPH + 2 H+ (R00940, EC 1.5.1.3). Catalysed by dihydrofolate reductase: PMm318_A09010.
Dihydrofolate <=> Folate. Dihydrofolate + NADP+ <=> Folate + NADPH + H+ (R02236, EC 1.5.1.3). Catalysed by dihydrofolate reductase: PMm318_A09010.
Tetrahydrobiopterin => 4a-Hydroxytetrahydrobiopterin. L-Phenylalanine + Tetrahydrobiopterin + Oxygen <=> L-Tyrosine + 4a-Hydroxytetrahydrobiopterin (R07211, EC 1.14.16.1). Catalysed by phenylalanine-4-hydroxylase: phhA (PMm318_A57320).
4a-Hydroxytetrahydrobiopterin => Dihydrobiopterin. 4a-Hydroxytetrahydrobiopterin <=> Dihydrobiopterin + H2O (R04734, EC 4.2.1.96). Catalysed by 4a-hydroxytetrahydrobiopterin dehydratase: PMm318_A57330.
7,8-Dihydrobiopterin => Tetrahydrobiopterin. Tetrahydrobiopterin + NADP+ <=> 7,8-Dihydrobiopterin + NADPH + H+ (R11765, EC 1.5.1.3). Catalysed by dihydrofolate reductase: PMm318_A09010.
Molybdoenzyme molybdenum cofactor => Guanylyl molybdenum cofactor. Molybdoenzyme molybdenum cofactor + GTP <=> Guanylyl molybdenum cofactor + Diphosphate (R11581, EC 2.7.7.77). Catalysed by molybdenum cofactor guanylyltransferase: mobA (PMm318_A28980).
Molybdoenzyme molybdenum cofactor => Cytidylyl molybdenum cofactor. Molybdoenzyme molybdenum cofactor + CTP <=> Cytidylyl molybdenum cofactor + Diphosphate (R11582, EC 2.7.7.76). Catalysed by molybdenum cofactor cytidylyltransferase: PMm318_A26870.
Chorismate => 4-Amino-4-deoxychorismate. Chorismate + L-Glutamine <=> 4-Amino-4-deoxychorismate + L-Glutamate (R01716, EC 2.6.1.85). Catalysed by para-aminobenzoate synthetase component I: pabB (PMm318_A54830).
4-Amino-4-deoxychorismate => 4-Aminobenzoate. 4-Amino-4-deoxychorismate <=> 4-Aminobenzoate + Pyruvate (R05553, EC 4.1.3.38). Catalysed by 4-amino-4-deoxychorismate lyase: pabC (PMm318_A27000).
THF-polyglutamate <=> THF-polyglutamate. ATP + THF-polyglutamate(n) + L-Glutamate <=> ADP + Orthophosphate + THF-polyglutamate(n+1) (R04241, EC 6.3.2.17). Catalysed by dihydrofolate synthase / folylpolyglutamate synthase: folC.

Other genes on the map:
[EC:3.1.3.1]

This pathway is Folate biosynthesis - Pseudomonas moorei.
KEGG pathway pmor00790
Class: Metabolism > Metabolism of cofactors and vitamins

Modules complete in this genome:
Tetrahydrofolate biosynthesis, GTP => THF (M00126)
Molybdenum cofactor biosynthesis, GTP => molybdenum cofactor (M00880)
PreQ1 biosynthesis, GTP => 7-Aminomethyl-7-deazaguanine (M00988)
